Organism: Stutzerimonas zhaodongensis. Proteins placed by automatic annotation (unreviewed entries).

Sub-pathway: chorismate from D-erythrose 4-phosphate and phosphoenolpyruvate
Step 1 of 7: 3-deoxy-7-phosphoheptulonate synthase (EC 2.5.1.54). Genes: EA797_09775 (A0A3M2HJC9), EA797_04855 (A0A3M2I1P2)
  D-erythrose 4-phosphate + phosphoenolpyruvate + H2O = 7-phospho-2-dehydro-3-deoxy-D-arabino-heptonate + phosphate [RHEA:14717]
Step 2 of 7: 3-dehydroquinate synthase (EC 4.2.3.4). Genes: aroB (EA797_16055, A0A3M2HGA6)
  7-phospho-2-dehydro-3-deoxy-D-arabino-heptonate = 3-dehydroquinate + phosphate [RHEA:21968]
Step 3 of 7: 3-dehydroquinate dehydratase (EC 4.2.1.10). Genes: aroQ (EA797_19795, A0A3M2HJP6), aroQ (EA797_08760, A0A3M2HV22)
  3-dehydroquinate = 3-dehydroshikimate + H2O [RHEA:21096]
Step 4 of 7: shikimate dehydrogenase (NADP(+)) (EC 1.1.1.25). Genes: aroE (EA797_18200, A0A3M2HEJ1), aroE (EA797_08765, A0A3M2HMQ4)
  shikimate + NADP(+) = 3-dehydroshikimate + NADPH + H(+) [RHEA:17737]
Step 5 of 7: shikimate kinase (EC 2.7.1.71). Genes: aroK (EA797_16060, A0A3M2HRF7)
  shikimate + ATP = 3-phosphoshikimate + ADP + H(+) [RHEA:13121]
Step 6 of 7: 3-phosphoshikimate 1-carboxyvinyltransferase (EC 2.5.1.19). Genes: aroA (EA797_18005, A0A3M2HRX9)
  3-phosphoshikimate + phosphoenolpyruvate = 5-O-(1-carboxyvinyl)-3-phosphoshikimate + phosphate [RHEA:21256]
Step 7 of 7: chorismate synthase (EC 4.2.3.5). Genes: aroC (EA797_17940, A0A3M2HRX6)
  5-O-(1-carboxyvinyl)-3-phosphoshikimate = chorismate + phosphate [RHEA:21020]

Pathway: chorismate biosynthesis (metabolic intermediate biosynthesis) in Stutzerimonas zhaodongensis.
